Vancomycin resistance - Muribaculum intestinale
KEGG pathway pary01502
Organism: Muribaculum intestinale (Prokaryotes > Bacteria > Bacteroidota > Muribaculum)
The steps and any description are KEGG's general ones. This genome's genes are matched to them by orthology.
Class: Human Diseases > Drug resistance: antimicrobial

Genes
  A4V02_09170: D-alanine--D-alanine ligase [K01921; EC 6.3.2.4]
  A4V02_06995: hypothetical protein [K01798; EC 5.1.1.1, 6.3.2.10]
  A4V02_09175: hypothetical protein [K01929; EC 6.3.2.10]
  A4V02_11295: phospho-N-acetylmuramoyl-pentapeptide-transferase [K01000; EC 2.7.8.13]
  A4V02_11310: undecaprenyldiphospho-muramoylpentapeptide beta-N-acetylglucosaminyltransferase [K02563; EC 2.4.1.227]
